One subsystem of EMBL GEMs Psychrobacter pacificensis DSM 23406, a genome-scale metabolic model of Psychrobacter pacificensis DSM 23406: 41 reactions and 44 genes.
The model file names no subsystems; reactions are grouped by the subsystem or pathway that their identifiers have in BiGG, VMH, KEGG or MetaCyc, so a group may be only a fragment of its pathway.

1. 2 Phosphoglycolate transport inout via proton symport
   H+ [extracellular space] + 2-Phosphoglycolate [extracellular space] <-> 2-Phosphoglycolate [cytosol] + H+ [cytosol]

2. 5 Methylthio D ribose transport inout via proton symport
   5-Methylthio-D-ribose [extracellular space] + H+ [extracellular space] <-> 5-Methylthio-D-ribose [cytosol] + H+ [cytosol]

3. L arabinitol transport via passive diffusion
   L Arabinitol [extracellular space] <-> L Arabinitol [cytosol]

4. L asparagine reversible transport via proton symport
   L-Asparagine [extracellular space] + H+ [extracellular space] <-> L-Asparagine [cytosol] + H+ [cytosol]

5. L aspartate reversible transport via proton symport
   L-Aspartate [extracellular space] + H+ [extracellular space] <-> L-Aspartate [cytosol] + H+ [cytosol]
   Genes: WP_093069278.1

6. Cadminum transport out via antiport
   Cadmium [cytosol] + H+ [extracellular space] + Potassium [extracellular space] -> H+ [cytosol] + Potassium [cytosol] + Cadmium [extracellular space]
   Genes: WP_093071161.1

7. Citrate transport in via Mn complex
   Citrate [extracellular space] + H+ [extracellular space] + Mn2+ [extracellular space] -> Citrate [cytosol] + H+ [cytosol] + Mn2+ [cytosol]

8. Citrate transport in via Ni complex
   Citrate [extracellular space] + H+ [extracellular space] + Nickel [extracellular space] -> Citrate [cytosol] + H+ [cytosol] + Nickel [cytosol]

9. Citrate transport in via Ca complex
   Calcium [extracellular space] + Citrate [extracellular space] + H+ [extracellular space] -> Calcium [cytosol] + Citrate [cytosol] + H+ [cytosol]
   Genes: WP_093068934.1

10. Cobalt (Co+2) transport via diffusion (extracellular to cytoplasm)
   Co2+ [cytosol] <-> Co2+ [extracellular space]
   Genes: WP_025651487.1 or WP_093071382.1

11. Chromate transport out via proton antiport
   H+ [extracellular space] + Chromate [cytosol] -> H+ [cytosol] + Chromate [extracellular space]

12. Cytosine transport in via proton symport
   Cytosine [extracellular space] + H+ [extracellular space] -> Cytosine [cytosol] + H+ [cytosol]
   Genes: WP_093068335.1

13. Copper export via ATPase, EC 3.6.3.4
   ATP [cytosol] + Cu2+ [cytosol] + H2O [cytosol] -> ADP [cytosol] + H+ [cytosol] + Phosphate [cytosol] + Cu2+ [extracellular space]
   Genes: merP [WP_008110847_1] or WP_093071245.1

14. L cystine transport via ABC system
   ATP [cytosol] + H2O [cytosol] + L-Cystathionine [extracellular space] -> ADP [cytosol] + L-Cystathionine [cytosol] + H+ [cytosol] + Phosphate [cytosol]

15. D-alanine transport via proton symport
   D-Alanine [extracellular space] + H+ [extracellular space] <-> D-Alanine [cytosol] + H+ [cytosol]
   Genes: GYK50_RS10265 [WP_071002236_1] or WP_093069335.1

16. Iron (II) transport via ABC system
   ATP [cytosol] + H2O [cytosol] + Fe2+ [extracellular space] -> ADP [cytosol] + Fe2+ [cytosol] + H+ [cytosol] + Phosphate [cytosol]
   Genes: WP_071003499.1

17. D galactose transport in via proton symport
   D-Galactose [extracellular space] + H+ [extracellular space] -> D-Galactose [cytosol] + H+ [cytosol]

18. D-gluconate transport via proton symport, reversible
   D-Gluconate [extracellular space] + H+ [extracellular space] <-> D-Gluconate [cytosol] + H+ [cytosol]

19. L-glutamine transport via ABC system, EC 3.6.3.21
   ATP [cytosol] + H2O [cytosol] + L-Glutamine [extracellular space] -> ADP [cytosol] + L-Glutamine [cytosol] + H+ [cytosol] + Phosphate [cytosol]
   Genes: GYK50_RS03220 [WP_058024436_1] and WP_093070529.1 and WP_093070531.1

20. L glutamate transport via proton symport  reversible
   L-Glutamate [extracellular space] + H+ [extracellular space] <-> L-Glutamate [cytosol] + H+ [cytosol]
   Genes: WP_093069278.1

21. Na+/glutamate symport
   L-Glutamate [extracellular space] + Sodium [extracellular space] -> L-Glutamate [cytosol] + Sodium [cytosol]
   Genes: WP_093069278.1

22. Glycine betaine transport via proton symport, reversible
   Glycine betaine [extracellular space] + H+ [extracellular space] <-> Glycine betaine [cytosol] + H+ [cytosol]
   Genes: GYK50_RS05130 [WP_093068229_1]

23. Bicarbonate transport via ABC
   ATP [cytosol] + H2O [cytosol] + Bicarbonate [extracellular space] -> ADP [cytosol] + H+ [cytosol] + Bicarbonate [cytosol] + Phosphate [cytosol]

24. Hexadecanoate transport via proton symport
   H+ [periplasm] + Hexadecanoate (n-C16:0) [periplasm] -> H+ [cytosol] + Hexadecanoate (n-C16:0) [cytosol]
   Genes: WP_093070654.1

25. Mercury transport
   Hg2+ [extracellular space] <-> Hg2+ [cytosol]
   Genes: GYK50_RS03425 [WP_071002129_1]

26. Potassium transport via uniport (facilitated diffusion)
   Potassium [extracellular space] -> Potassium [cytosol]
   Genes: GYK50_RS06055 [WP_093070013_1]

27. L lysine transport out via proton antiport reversible
   L-Lysine [cytosol] + H+ [extracellular space] -> H+ [cytosol] + L-Lysine [extracellular space]
   Genes: WP_093070118.1

28. L-methionine transport via ABC system
   ATP [cytosol] + H2O [cytosol] + L-Methionine [extracellular space] -> ADP [cytosol] + H+ [cytosol] + L-Methionine [cytosol] + Phosphate [cytosol]
   Genes: GYK50_RS02240 [WP_071002982_1] and WP_093069302.1 and WP_093069427.1

29. Magnesium transport in/out via permease (no H+)
   Magnesium [extracellular space] -> Magnesium [cytosol]
   Genes: WP_025651487.1 or WP_071003271.1 or WP_093071382.1

30. NADH: quinone oxidoreductas, NQR-type
   4 H+ [cytosol] + Sodium [cytosol] + NADH [cytosol] + Ubiquinone-8 [cytosol] -> NAD+ [cytosol] + Ubiquinol-8 [cytosol] + 3 H+ [periplasm] + Sodium [periplasm]
   Genes: nqrE [WP_058025262_1] and GYK50_RS00525 [WP_071002705_1] and WP_093070333.1 and WP_093070335.1 and GYK50_RS00520 [WP_093070337_1] and WP_093070339.1

31. Sodium proton antiporter (H:NA is 2)
   Sodium [cytosol] + 2 H+ [extracellular space] -> 2 H+ [cytosol] + Sodium [extracellular space]
   Genes: WP_093069276.1 or WP_093070492.1

32. Ammonia ireversible transport (periplasm)
   H+ [periplasm] + Ammonium [periplasm] -> H+ [cytosol] + Ammonium [cytosol]
   Genes: GYK50_RS00915 [WP_093070140_1]

33. PACt2r
   H+ [extracellular space] + Phenylacetic acid [extracellular space] <-> H+ [cytosol] + Phenylacetic acid [cytosol]

34. Phosphate transport via ABC system, EC 3.6.3.27
   ATP [cytosol] + H2O [cytosol] + Phosphate [extracellular space] -> ADP [cytosol] + H+ [cytosol] + 2 Phosphate [cytosol]
   Genes: WP_093069744.1 and pstC [WP_093069746_1] and WP_093069748.1 and WP_093069855.1

35. Putrescine transport via ABC system, EC 3.6.3.31
   ATP [cytosol] + H2O [cytosol] + Putrescine [extracellular space] -> ADP [cytosol] + H+ [cytosol] + Phosphate [cytosol] + Putrescine [cytosol]
   Genes: WP_071002937.1 and WP_093067423.1 and WP_093067426.1 and potA [WP_093067429_1]

36. Agmatine/putrescine antiporter (periplasm)
   Putrescine [cytosol] + Agmatine [periplasm] <-> Agmatine [cytosol] + Putrescine [periplasm]

37. Sulfate transport in via proton symport
   H+ [extracellular space] + Sulfate [extracellular space] -> H+ [cytosol] + Sulfate [cytosol]
   Genes: WP_093068258.1 or WP_093069343.1 or GYK50_RS00930 [WP_093070144_1]

38. Spermidine transport via ABC system, EC 3.6.3.31
   ATP [cytosol] + H2O [cytosol] + Spermidine [extracellular space] -> ADP [cytosol] + H+ [cytosol] + Phosphate [cytosol] + Spermidine [cytosol]
   Genes: WP_071002937.1 and WP_093067423.1 and WP_093067426.1 and potA [WP_093067429_1]

39. Sulfur diffusion
   Sulfur [extracellular space] <-> Sulfur [cytosol]
   Genes: none (spontaneous)

40. Uracil transport in via proton symport
   H+ [extracellular space] + Uracil [extracellular space] -> H+ [cytosol] + Uracil [cytosol]
   Genes: WP_093069130.1

41. Zinc transport out via antiport
   Zinc [cytosol] + H+ [extracellular space] + Potassium [extracellular space] -> H+ [cytosol] + Potassium [cytosol] + Zinc [extracellular space]
   Genes: WP_093071161.1

Subsystem: Transport